Glycolysis / Gluconeogenesis - Corallococcus coralloides
KEGG pathway ccx00010
Organism: Corallococcus coralloides (Prokaryotes > Bacteria > Myxococcota > Corallococcus)
The steps and any description are KEGG's general ones. This genome's genes are matched to them by orthology.
Class: Metabolism > Carbohydrate metabolism

[Glycolysis (Embden-Meyerhof pathway), glucose => pyruvate (module M00001, complete in this genome)]
1. alpha-D-Glucose => alpha-D-Glucose 6-phosphate. ATP + alpha-D-Glucose <=> ADP + alpha-D-Glucose 6-phosphate (R01786, EC 2.7.1.2). Catalysed by glucokinase: glkA (COCOR_00984), glcK (COCOR_07093).
2. alpha-D-Glucose 6-phosphate <=> D-Fructose 6-phosphate (R13199, EC 5.3.1.9). Catalysed by glucose-6-phosphate isomerase: pgi (COCOR_07488).
3. D-Fructose 6-phosphate => D-Fructose 1,6-bisphosphate. ATP + D-Fructose 6-phosphate <=> ADP + D-Fructose 1,6-bisphosphate (R00756, EC 2.7.1.11). Catalysed by 6-phosphofructokinase 1: pfkA1 (COCOR_03924), pfkA (COCOR_06991).
4. D-Fructose 1,6-bisphosphate <=> Glycerone phosphate + D-Glyceraldehyde 3-phosphate (R01068, EC 4.1.2.13). Catalysed by fructose-bisphosphate aldolase, class I: COCOR_01449; fructose-bisphosphate aldolase, class I: fba2 (COCOR_04259).
5. Glycerone phosphate <=> D-Glyceraldehyde 3-phosphate. D-Glyceraldehyde 3-phosphate <=> Glycerone phosphate (R01015, EC 5.3.1.1). Catalysed by triosephosphate isomerase (TIM): tpiA (COCOR_05244).
6. D-Glyceraldehyde 3-phosphate <=> 3-Phospho-D-glyceroyl phosphate. D-Glyceraldehyde 3-phosphate + Orthophosphate + NAD+ <=> 3-Phospho-D-glyceroyl phosphate + NADH + H+ (R01061, EC 1.2.1.12). Catalysed by glyceraldehyde 3-phosphate dehydrogenase (phosphorylating): gapA (COCOR_05246).
7. 3-Phospho-D-glyceroyl phosphate <=> 3-Phospho-D-glycerate. ATP + 3-Phospho-D-glycerate <=> ADP + 3-Phospho-D-glyceroyl phosphate (R01512, EC 2.7.2.3). Catalysed by phosphoglycerate kinase: pgk (COCOR_05245).
8. 3-Phospho-D-glycerate <=> 2-Phospho-D-glycerate. 2-Phospho-D-glycerate <=> 3-Phospho-D-glycerate (R01518, EC 5.4.2.11). Catalysed by 2,3-bisphosphoglycerate-dependent phosphoglycerate mutase: gpmA (COCOR_02056); 2,3-bisphosphoglycerate-dependent phosphoglycerate mutase: cobC (COCOR_06767).
9. 2-Phospho-D-glycerate <=> Phosphoenolpyruvate. 2-Phospho-D-glycerate <=> Phosphoenolpyruvate + H2O (R00658, EC 4.2.1.11). Catalysed by enolase 1/2/3: eno (COCOR_03326).
10. Phosphoenolpyruvate => Pyruvate. ATP + Pyruvate <=> ADP + Phosphoenolpyruvate (R00200, EC 2.7.1.40). Catalysed by pyruvate kinase: pyk1 (COCOR_04528), pyk (COCOR_06913).

[Pyruvate oxidation, pyruvate => acetyl-CoA (module M00307, complete in this genome)]
1. Pyruvate + Thiamin diphosphate => 2-(alpha-Hydroxyethyl)thiamine diphosphate. Pyruvate + Thiamin diphosphate <=> 2-(alpha-Hydroxyethyl)thiamine diphosphate + CO2 (R00014, EC 1.2.4.1). Catalysed by pyruvate dehydrogenase E1 component subunit alpha: pdhA (COCOR_05378); pyruvate dehydrogenase E1 component subunit beta: pdhB (COCOR_05377).
2. 2-(alpha-Hydroxyethyl)thiamine diphosphate + Enzyme N6-(lipoyl)lysine <=> [Dihydrolipoyllysine-residue acetyltransferase] S-acetyldihydrolipoyllysine + Thiamin diphosphate (R03270, EC 1.2.4.1). Catalysed by pyruvate dehydrogenase E1 component subunit alpha: pdhA; pyruvate dehydrogenase E1 component subunit beta: pdhB.
3. [Dihydrolipoyllysine-residue acetyltransferase] S-acetyldihydrolipoyllysine <=> Acetyl-CoA + Enzyme N6-(dihydrolipoyl)lysine. Acetyl-CoA + Enzyme N6-(dihydrolipoyl)lysine <=> CoA + [Dihydrolipoyllysine-residue acetyltransferase] S-acetyldihydrolipoyllysine (R02569, EC 2.3.1.12). Catalysed by pyruvate dehydrogenase E2 component (dihydrolipoyllysine-residue acetyltransferase): pdhC1 (COCOR_03727), pdhC (COCOR_05376).
  Alternative to steps 1-3: Pyruvate => Acetyl-CoA. Pyruvate + CoA + NAD+ <=> Acetyl-CoA + CO2 + NADH + H+ (R00209, EC 1.2.1.104). Catalysed by pyruvate dehydrogenase E1 component subunit alpha: pdhA; pyruvate dehydrogenase E1 component subunit beta: pdhB; dihydrolipoyl dehydrogenase: lpdA (COCOR_03717); pyruvate dehydrogenase E2 component (dihydrolipoyllysine-residue acetyltransferase): pdhC1, pdhC.
4. Enzyme N6-(dihydrolipoyl)lysine <=> Enzyme N6-(lipoyl)lysine. Enzyme N6-(dihydrolipoyl)lysine + NAD+ <=> Enzyme N6-(lipoyl)lysine + NADH + H+ (R07618, EC 1.8.1.4). Catalysed by dihydrolipoyl dehydrogenase: lpdA.

[Gluconeogenesis, oxaloacetate => fructose-6P (module M00003, partly present)]
1. Oxaloacetate => Phosphoenolpyruvate. GTP + Oxaloacetate <=> GDP + Phosphoenolpyruvate + CO2 (R00431, EC 4.1.1.32). Catalysed by phosphoenolpyruvate carboxykinase (GTP): pckG (COCOR_01172). Alternatively: ITP + Oxaloacetate <=> IDP + Phosphoenolpyruvate + CO2 (R00726, EC 4.1.1.32). Catalysed by phosphoenolpyruvate carboxykinase (GTP): pckG.
2. Phosphoenolpyruvate <=> 2-Phospho-D-glycerate. Reaction R00658 (eno), as in step 9 of module M00001.
3. 2-Phospho-D-glycerate <=> 3-Phospho-D-glycerate. Reaction R01518 (gpmA, cobC), as in step 8 of module M00001.
4. 3-Phospho-D-glycerate <=> 3-Phospho-D-glyceroyl phosphate. Reaction R01512 (pgk), as in step 7 of module M00001.
5. 3-Phospho-D-glyceroyl phosphate <=> D-Glyceraldehyde 3-phosphate. Reaction R01061 (gapA), as in step 6 of module M00001.
6. D-Glyceraldehyde 3-phosphate <=> Glycerone phosphate. Reaction R01015 (tpiA), as in step 5 of module M00001.
7. Glycerone phosphate + D-Glyceraldehyde 3-phosphate <=> D-Fructose 1,6-bisphosphate. Reaction R01068 (COCOR_01449, fba2), as in step 4 of module M00001.
8. D-Fructose 1,6-bisphosphate => D-Fructose 6-phosphate. Reaction R00762. No gene is listed for this step.

[Further reactions]
  alpha-D-Glucose <=> beta-D-Glucose (R01602, EC 5.1.3.3). Catalysed by aldose 1-epimerase: galM2 (COCOR_02903).
  beta-D-Glucose => beta-D-Glucose 6-phosphate. ATP + beta-D-Glucose <=> ADP + beta-D-Glucose 6-phosphate (R01600, EC 2.7.1.2). Catalysed by glucokinase: glkA, glcK.
  alpha-D-Glucose 6-phosphate <=> beta-D-Glucose 6-phosphate (R02739, EC 5.3.1.9). Catalysed by glucose-6-phosphate isomerase: pgi.
  alpha-D-Glucose 6-phosphate <=> beta-D-Fructose 6-phosphate (R02740, EC 5.3.1.9). Catalysed by glucose-6-phosphate isomerase: pgi.
  D-Fructose 6-phosphate <=> D-Fructose 1,6-bisphosphate. Diphosphate + D-Fructose 6-phosphate <=> Orthophosphate + D-Fructose 1,6-bisphosphate (R00764, EC 2.7.1.90). Catalysed by ATP-dependent phosphofructokinase / diphosphate-dependent phosphofructokinase: pfkA1, pfkA.
  D-Glyceraldehyde 3-phosphate => 3-Phospho-D-glycerate. D-Glyceraldehyde 3-phosphate + NADP+ + H2O <=> 3-Phospho-D-glycerate + NADPH + H+ (R01058, EC 1.2.1.9). Catalysed by glyceraldehyde-3-phosphate dehydrogenase (NADP+): gapN (COCOR_01407).
  Pyruvate <=> Phosphoenolpyruvate. ATP + Pyruvate + H2O <=> AMP + Phosphoenolpyruvate + Orthophosphate (R00199, EC 2.7.9.2). Catalysed by pyruvate, water dikinase: ppsA (COCOR_06732).
  Acetate => Acetyl-CoA. ATP + Acetate + CoA <=> AMP + Diphosphate + Acetyl-CoA (R00235, EC 6.2.1.1). Catalysed by acetyl-CoA synthetase: ytcI (COCOR_00905), acsA (COCOR_05520), acsA1 (COCOR_06380).
  Acetaldehyde <=> Acetate. Acetaldehyde + NAD+ + H2O <=> Acetate + NADH + H+ (R00710, EC 1.2.1.3). Catalysed by aldehyde dehydrogenase (NAD+): alkH (COCOR_00535), alkH1 (COCOR_00536), ywdH (COCOR_02167), dhaS (COCOR_06121); alcohol / (R,R)-butanediol / aldehyde dehydrogenase: adh (COCOR_06735).
  Acetaldehyde <=> Acetate. Acetaldehyde + NADP+ + H2O <=> Acetate + NADPH + H+ (R00711, EC 1.2.1.-). Catalysed by aldehyde dehydrogenase: aldB (COCOR_00596).
  Ethanol <=> Acetaldehyde. Ethanol + NADP+ <=> Acetaldehyde + NADPH + H+ (R00746, EC 1.1.1.2). Catalysed by alcohol dehydrogenase (NADP+): adhc (COCOR_00809), adhA (COCOR_03474), adhc1 (COCOR_04554).
  Ethanol <=> Acetaldehyde. Ethanol + NAD+ <=> Acetaldehyde + NADH + H+ (R00754, EC 1.1.1.1). Catalysed by S-(hydroxymethyl)glutathione dehydrogenase / alcohol dehydrogenase: adh1 (COCOR_03877); alcohol dehydrogenase, propanol-preferring: adh3 (COCOR_00427); alcohol / (R,R)-butanediol / aldehyde dehydrogenase: adh.
  D-Glucose 1-phosphate => alpha-D-Glucose. D-Glucose 1-phosphate + H2O <=> alpha-D-Glucose + Orthophosphate (R00947, EC 3.1.3.10). Catalysed by glucose-1-phosphatase: yihX (COCOR_00764).
  D-Glucose 1-phosphate <=> alpha-D-Glucose 6-phosphate (R00959, EC 5.4.2.2). Catalysed by phosphoglucomutase: pgm (COCOR_02542); phosphomannomutase / phosphoglucomutase: algC (COCOR_07094).

[Modules complete in this genome]
  Glycolysis, core module involving three-carbon compounds (M00002)
  Glycolysis (Embden-Meyerhof pathway), glucose => pyruvate (M00001)
  Pyruvate oxidation, pyruvate => acetyl-CoA (M00307)
